One subsystem of AGORA2 Klebsiella michiganensis 10 5250, a genome-scale metabolic model of Klebsiella michiganensis 10 5250, version 2.01: 4 reactions and 5 genes.
Reactions are grouped by the subsystem they have in other AGORA2 strains.

1. Nitrogenase, EC 1.19.6.1
   16 ATP + 8 Reduced ferredoxin + 16 H2O + 2 Nitrogen => 16 ADP + 8 Oxidized ferredoxin + 2 Hydrogen + 12 H+ + 4 Ammonium + 16 phosphate  (cytoplasm)
   Genes: Klebsiella_michiganensis_10_5250__.RAST.CDS.1448 or Klebsiella_michiganensis_10_5250__.RAST.CDS.1449 or Klebsiella_michiganensis_10_5250__.RAST.CDS.1447

2. nitric oxide dioxygenase, EC 1.14.12.17
   NADH + 2 Nitric oxide + 2 O2 => H+ + NAD+ + 2 Nitrate  (cytoplasm)
   Genes: Klebsiella_michiganensis_10_5250__.RAST.CDS.2030

3. nitric oxide dioxygenase, EC 1.14.12.17
   NADPH + 2 Nitric oxide + 2 O2 => H+ + NADP+ + 2 Nitrate  (cytoplasm)
   Genes: Klebsiella_michiganensis_10_5250__.RAST.CDS.2030

4. Ureidoglycolate hydrolase, EC 3.5.3.19
   H2O + 2 H+ + (-)-Ureidoglycolate => CO2 + glyoxylate + 2 Ammonium  (cytoplasm)
   Genes: Klebsiella_michiganensis_10_5250__.RAST.CDS.4792

Genes: Klebsiella_michiganensis_10_5250__.RAST.CDS.1448, Klebsiella_michiganensis_10_5250__.RAST.CDS.1449, Klebsiella_michiganensis_10_5250__.RAST.CDS.1447, Klebsiella_michiganensis_10_5250__.RAST.CDS.2030, Klebsiella_michiganensis_10_5250__.RAST.CDS.4792

Subsystem: Nitrogen metabolism